Aromatic Compounds Degradation, B Ketoadipate pathway in Sulfurimonas gotlandica GD1
Subsystem of EMBL GEMs Sulfurimonas gotlandica GD1, a genome-scale metabolic model of Sulfurimonas gotlandica GD1. It holds 5 reactions and 1 gene.
The model file names no subsystems; reactions are grouped by the subsystem or pathway that their identifiers have in BiGG, VMH, KEGG or MetaCyc, so a group may be only a fragment of its pathway.

1. Dehydroshikimate dehydratase, EC 4.2.1.118
   3-Dehydroshikimate => H2O + 3,4-Dihydroxybenzoate  (cytosol)

2. Protocatechuate 3 4 dioxygenase, EC 1.13.11.3
   O2 + 3,4-Dihydroxybenzoate => 2 H+ + Cis,cis-Butadiene-1,2,4-tricarboxylate  (cytosol)

3. MUCCY kt, EC 5.5.1.2
   H+ + Cis,cis-Butadiene-1,2,4-tricarboxylate => 4-Carboxymuconolactone  (cytosol)

4. 4CMLCL kt, EC 4.1.1.44
   H+ + 4-Carboxymuconolactone => CO2 + 5-Oxo-4,5-dihydrofuran-2-acetate  (cytosol)

5. 3-oxoadipate enol-lactone hydrolase, EC 3.1.1.24
   H2O + 5-Oxo-4,5-dihydrofuran-2-acetate => H+ + 3-Oxoadipate  (cytosol)
   Genes: WP_008338506.1